Organism: Celeribacter neptunius. Proteins placed by automatic annotation (unreviewed entries).

Sub-pathway: D-ribose 5-phosphate from D-ribulose 5-phosphate (non-oxidative stage)
Step 1 of 1: ribose-5-phosphate isomerase (EC 5.3.1.6). Genes: rpiA (SAMN04487991_0193, A0A1I3J0D1)
  aldehydo-D-ribose 5-phosphate = D-ribulose 5-phosphate [RHEA:14657]

Sub-pathway: D-glyceraldehyde 3-phosphate and beta-D-fructose 6-phosphate from D-ribose 5-phosphate and D-xylulose 5-phosphate (non-oxidative stage)
Step 2 of 3: transaldolase (EC 2.2.1.2). Genes: tal (SAMN04487991_2770, A0A1I3TLZ6)
  D-sedoheptulose 7-phosphate + D-glyceraldehyde 3-phosphate = D-erythrose 4-phosphate + beta-D-fructose 6-phosphate [RHEA:17053]

Sub-pathway: D-ribulose 5-phosphate from D-glucose 6-phosphate (oxidative stage)
Step 1 of 3: glucose-6-phosphate dehydrogenase (NADP(+)) (EC 1.1.1.49); glucose-6-phosphate dehydrogenase [NAD(P)(+)] (EC 1.1.1.363). Genes: zwf (SAMN04487991_0785, A0A1I3KSF2)
  D-glucose 6-phosphate + NADP(+) = 6-phospho-D-glucono-1,5-lactone + NADPH + H(+) [RHEA:15841]
Step 2 of 3: 6-phosphogluconolactonase (EC 3.1.1.31). Genes: pgl (SAMN04487991_0786, A0A1I3KSF9)
  6-phospho-D-glucono-1,5-lactone + H2O = 6-phospho-D-gluconate + H(+) [RHEA:12556]
Step 3 of 3: phosphogluconate dehydrogenase (NADP(+)-dependent, decarboxylating) (EC 1.1.1.44). Genes: SAMN04487991_3606 (A0A1I3W784)
  6-phospho-D-gluconate + NADP(+) = D-ribulose 5-phosphate + CO2 + NADPH [RHEA:10116]

Pathway: pentose phosphate pathway (carbohydrate degradation) in Celeribacter neptunius.
